One subsystem of 10093 (GEMsforTrophicLevels), a genome-scale metabolic model of Mus pahari: 12 reactions and 15 genes.

- H+ + heptadecanoyl-CoA + malonyl-CoA => 3-oxononadecanoyl-CoA + CO2 + CoA in the cytosol. Very-Long-Chain 3-Oxoacyl Coenzyme A Synthase (EC 2.3.1.199), encoded by Elovl3 or Elovl5 or Elovl4 or Elovl7 or Elovl2 or Elovl6 or Elovl1. PMID 10479480.
- 3-oxononadecanoyl-CoA + H+ + NADPH => 3-hydroxynonadecanoyl-CoA + NADP+ in the cytosol. Very-Long-Chain 3-Oxoacyl Coenzyme A Reductase (EC 1.1.1.330), encoded by Hsd17b12. PMID 10479480.
- 3-hydroxynonadecanoyl-CoA => (2E)-nonadecenoyl-CoA + H2O in the cytosol. Very-Long-Chain (3R)-3-Hydroxyacyl Coenzyme A Dehydratase (EC 4.2.1.134), encoded by Hacd3 or Hacd2 or Higd2a or Hacd1 or Hacd4. PMID 10479480.
- (2E)-nonadecenoyl-CoA + H+ + NADPH => NADP+ + nonadecanoyl-CoA in the cytosol. Very-Long-Chain Enoyl Coenzyme A Reductase (EC 1.3.1.93), encoded by Tecrl or Tecr. PMID 10479480.
- H+ + malonyl-CoA + nonadecanoyl-CoA => 3-oxoheneicosanoyl-CoA + CO2 + CoA in the cytosol. Very-Long-Chain 3-Oxoacyl Coenzyme A Synthase (EC 2.3.1.199), encoded by Elovl3 or Elovl5 or Elovl4 or Elovl7 or Elovl2 or Elovl6 or Elovl1. PMID 10479480.
- 3-oxoheneicosanoyl-CoA + H+ + NADPH => 3-hydroxyheneicosanoyl-CoA + NADP+ in the cytosol. Very-Long-Chain 3-Oxoacyl Coenzyme A Reductase (EC 1.1.1.330), encoded by Hsd17b12. PMID 10479480.
- 3-hydroxyheneicosanoyl-CoA => (2E)-heneicosenoyl-CoA + H2O in the cytosol. Very-Long-Chain (3R)-3-Hydroxyacyl Coenzyme A Dehydratase (EC 4.2.1.134), encoded by Hacd3 or Hacd2 or Higd2a or Hacd1 or Hacd4. PMID 10479480.
- (2E)-heneicosenoyl-CoA + H+ + NADPH => heneicosanoyl-CoA + NADP+ in the cytosol. Very-Long-Chain Enoyl Coenzyme A Reductase (EC 1.3.1.93), encoded by Tecrl or Tecr. PMID 10479480.
- H+ + heneicosanoyl-CoA + malonyl-CoA => 3-oxotricosanoyl-CoA + CO2 + CoA in the cytosol. Very-Long-Chain 3-Oxoacyl Coenzyme A Synthase (EC 2.3.1.199), encoded by Elovl3 or Elovl5 or Elovl4 or Elovl7 or Elovl2 or Elovl6 or Elovl1. PMID 10479480.
- 3-oxotricosanoyl-CoA + H+ + NADPH => 3-hydroxytricosanoyl-CoA + NADP+ in the cytosol. Very-Long-Chain 3-Oxoacyl Coenzyme A Reductase (EC 1.1.1.330), encoded by Hsd17b12. PMID 10479480.
- 3-hydroxytricosanoyl-CoA => (2E)-tricosenoyl-CoA + H2O in the cytosol. Very-Long-Chain (3R)-3-Hydroxyacyl Coenzyme A Dehydratase (EC 4.2.1.134), encoded by Hacd3 or Hacd2 or Higd2a or Hacd1 or Hacd4. PMID 10479480.
- (2E)-tricosenoyl-CoA + H+ + NADPH => NADP+ + tricosanoyl-CoA in the cytosol. Very-Long-Chain Enoyl Coenzyme A Reductase (EC 1.3.1.93), encoded by Tecr. PMID 10479480.

Subsystem: Fatty acid elongation (odd-chain)